Urea degradation in Corynebacterium maris DSM 45190

Class: Nitrogen metabolism. Proteins placed by automatic annotation (unreviewed entries).

Sub-pathway: CO(2) and NH(3) from urea (urease route)
Step 1 of 1: urease (EC 3.5.1.5). Genes: ureB (B841_11575, S5SXC7), ureA (B841_11570, S5TLN0), ureC (B841_11580, S5TM65)
  urea + 2 H2O + H(+) = hydrogencarbonate + 2 NH4(+) [RHEA:20557]
